# Terpenoid backbone biosynthesis - Lactococcus lactis subsp. lactis NCDO 2118
KEGG pathway llx00900
Organism: Lactococcus lactis subsp. lactis NCDO 2118 (Prokaryotes > Bacteria > Bacilli > Lactococcus)
Projected from a reference pathway through KEGG orthologs, so not all of it need apply to this organism.
Class: Metabolism > Metabolism of terpenoids and polyketides

[C10-C20 isoprenoid biosynthesis, bacteria (module M00364, complete in this genome)]
(1) Dimethylallyl diphosphate + Isopentenyl diphosphate => Geranyl diphosphate. Dimethylallyl diphosphate + Isopentenyl diphosphate <=> Diphosphate + Geranyl diphosphate (R01658, EC 2.5.1.1). Catalysed by geranylgeranyl diphosphate synthase, type II: ispA (NCDO2118_0870).
(2) Geranyl diphosphate + Isopentenyl diphosphate => trans,trans-Farnesyl diphosphate. Geranyl diphosphate + Isopentenyl diphosphate <=> Diphosphate + trans,trans-Farnesyl diphosphate (R02003, EC 2.5.1.10). Catalysed by geranylgeranyl diphosphate synthase, type II: ispA.
(3) trans,trans-Farnesyl diphosphate + Isopentenyl diphosphate => Geranylgeranyl diphosphate. trans,trans-Farnesyl diphosphate + Isopentenyl diphosphate <=> Diphosphate + Geranylgeranyl diphosphate (R02061, EC 2.5.1.29). Catalysed by geranylgeranyl diphosphate synthase, type II: ispA.

[C5 isoprenoid biosynthesis, mevalonate pathway (module M00095, partly present)]
(1) Acetyl-CoA <=> Acetoacetyl-CoA. 2 Acetyl-CoA <=> CoA + Acetoacetyl-CoA (R00238, EC 2.3.1.9). Catalysed by acetyl-CoA C-acetyltransferase: thiL (NCDO2118_1592), fadA (NCDO2118_1890).
(2) Acetoacetyl-CoA + Acetyl-CoA => (S)-3-Hydroxy-3-methylglutaryl-CoA. (S)-3-Hydroxy-3-methylglutaryl-CoA + CoA <=> Acetyl-CoA + H2O + Acetoacetyl-CoA (R01978, EC 2.3.3.10). Catalysed by hydroxymethylglutaryl-CoA synthase: hmcM (NCDO2118_1593).
(3) (S)-3-Hydroxy-3-methylglutaryl-CoA => (R)-Mevalonate. Reaction R02082. No gene is listed for this step.
(4) (R)-Mevalonate => (R)-5-Phosphomevalonate. ATP + (R)-Mevalonate <=> ADP + (R)-5-Phosphomevalonate (R02245, EC 2.7.1.36). Catalysed by mevalonate kinase: mvk (NCDO2118_0463).
(5) (R)-5-Phosphomevalonate => (R)-5-Diphosphomevalonate. ATP + (R)-5-Phosphomevalonate <=> ADP + (R)-5-Diphosphomevalonate (R03245, EC 2.7.4.2). Catalysed by phosphomevalonate kinase: mvaK (NCDO2118_0465).
(6) (R)-5-Diphosphomevalonate => Isopentenyl diphosphate. ATP + (R)-5-Diphosphomevalonate <=> ADP + Orthophosphate + Isopentenyl diphosphate + CO2 (R01121, EC 4.1.1.33). Catalysed by diphosphomevalonate decarboxylase: mvaD (NCDO2118_0464).
(7) Isopentenyl diphosphate <=> Dimethylallyl diphosphate (R01123, EC 5.3.3.2). Catalysed by isopentenyl-diphosphate Delta-isomerase: fni (NCDO2118_0466).

[Further reactions]
- (S)-3-Hydroxy-3-methylglutaryl-CoA <=> (R)-Mevalonate. (R)-Mevalonate + CoA + 2 NAD+ <=> (S)-3-Hydroxy-3-methylglutaryl-CoA + 2 NADH + 2 H+ (R02081, EC 1.1.1.88). Catalysed by hydroxymethylglutaryl-CoA reductase: mvaA (NCDO2118_1591).
- D-Glyceraldehyde 3-phosphate + Pyruvate <=> 1-Deoxy-D-xylulose 5-phosphate. Pyruvate + D-Glyceraldehyde 3-phosphate <=> 1-Deoxy-D-xylulose 5-phosphate + CO2 (R05636, EC 2.2.1.7). Catalysed by 1-deoxy-D-xylulose-5-phosphate synthase: dxsB (NCDO2118_1773).
- trans,trans-Farnesyl diphosphate => di-trans,poly-cis-Undecaprenyl diphosphate. trans,trans-Farnesyl diphosphate + 8 Isopentenyl diphosphate <=> di-trans,poly-cis-Undecaprenyl diphosphate + 8 Diphosphate (R06447, EC 2.5.1.31). Catalysed by undecaprenyl diphosphate synthase: uppS (NCDO2118_2239).

[Modules complete in this genome]
- C10-C20 isoprenoid biosynthesis, bacteria (M00364)
